Transferases: transferring phosphorus-containing groups (EC 2.7) in the metabolic network rhea_ARCFU of Archaeoglobus fulgidus (strain ATCC 49558 / DSM 4304 / JCM 9628 / NBRC 100126 / VC-16)

- hydroxyethylthiazole kinase: ADP + H(+) + 4-methyl-5-(2-phosphooxyethyl)-thiazole <=> ATP + 5-(2-hydroxyethyl)-4-methylthiazole [generic compartment 1]. Genes: thiM. EC 2.7.1.50
- NAD(+) kinase: ADP + NADP(+) + H(+) <=> NAD(+) + ATP [generic compartment 1]. Genes: nadK. EC 2.7.1.23
- pyruvate, water dikinase: AMP + 2 H(+) + phosphoenolpyruvate + phosphate <=> ATP + pyruvate + H2O [generic compartment 1]. Genes: ppsA. EC 2.7.9.2
- shikimate kinase: ADP + 3-phosphoshikimate + H(+) <=> ATP + shikimate [generic compartment 1]. Genes: AF_RS02645. EC 2.7.1.71
- thiamine-phosphate kinase: ADP + thiamine diphosphate <=> ATP + thiamine phosphate [generic compartment 1]. Genes: thiL. EC 2.7.4.16
- CDP-2,3-bis-(O-geranylgeranyl)-sn-glycerol synthase: CTP + H(+) + 2,3-bis-O-(geranylgeranyl)-sn-glycerol 1-phosphate <=> diphosphate + CDP-2,3-bis-O-(geranylgeranyl)-sn-glycerol [generic compartment 1]. Genes: AF_RS08755. EC 2.7.7.67
- mevalonate kinase: ADP + H(+) + (R)-5-phosphomevalonate <=> (R)-mevalonate + ATP [generic compartment 1]. Genes: mvk. EC 2.7.1.36
- CCA tRNA nucleotidyltransferase: a tRNA precursor + 2 CTP + ATP <=> a tRNA with a 3' CCA end + 3 diphosphate [generic compartment 1]. Genes: cca. EC 2.7.7.72
- non-specific serine/threonine protein kinase: O-phospho-L-seryl-[protein] + ADP <=> L-seryl-[protein] + ATP [generic compartment 1]. Genes: AF_RS03380 or rio1 or rio2. EC 2.7.11.1
- nucleoside-diphosphate kinase: ADP + a ribonucleoside 5'-triphosphate <=> ATP + a ribonucleoside 5'-diphosphate [generic compartment 1]. Genes: ndk. EC 2.7.4.6
- DNA-directed RNA polymerase: RNA(n) + a ribonucleoside 5'-triphosphate <=> diphosphate + RNA(n+1) [generic compartment 1]. Genes: AF_RS12675 or AF_RS01030 or AF_RS00265 or rpoA2 or rpoB or AF_RS11500 or AF_RS09470 or AF_RS05720. EC 2.7.7.6
- DNA-directed DNA polymerase: diphosphate + DNA(n+1) <=> DNA(n) + a 2'-deoxyribonucleoside 5'-triphosphate [generic compartment 1]. Genes: polC or AF_RS09000 or pol. EC 2.7.7.7
- nucleoside-diphosphate kinase: ADP + a 2'-deoxyribonucleoside 5'-triphosphate <=> ATP + a 2'-deoxyribonucleoside 5'-diphosphate [generic compartment 1]. Genes: ndk. EC 2.7.4.6
- non-specific serine/threonine protein kinase: L-threonyl-[protein] + ATP <=> O-phospho-L-threonyl-[protein] + ADP [generic compartment 1]. Genes: AF_RS03380 or rio1 or rio2. EC 2.7.11.1
- GTP-dependent dephospho-CoA kinase: GDP + CoA + H(+) <=> GTP + 3'-dephospho-CoA [generic compartment 1]. Genes: AF_RS05635. EC 2.7.1.237
- sulfate adenylyltransferase: adenosine 5'-phosphosulfate + diphosphate <=> ATP + H(+) + sulfate [generic compartment 1]. Genes: sat. EC 2.7.7.4
- UMP kinase: UDP + ADP <=> UMP + ATP [generic compartment 1]. Genes: pyrH. EC 2.7.4.22
- ribose-phosphate diphosphokinase: alpha-D-ribofuranose 5-phosphate + ATP <=> 5-phospho-alpha-D-ribose 1-diphosphate + AMP + 3 H(+) [generic compartment 1]. Genes: AF_RS02990 or AF_RS07160. EC 2.7.6.1
- adenylyl-sulfate kinase: adenosine 5'-phosphosulfate + ATP <=> 3'-phosphoadenylyl sulfate + ADP + H(+) [generic compartment 1]. Genes: cysC. EC 2.7.1.25
- pantetheine-phosphate adenylyltransferase: 3'-dephospho-CoA + diphosphate <=> ATP + H(+) + (R)-4'-phosphopantetheine [generic compartment 1]. Genes: AF_RS11100. EC 2.7.7.3
- (d)CMP kinase: CDP + ADP <=> CMP + ATP [generic compartment 1]. Genes: cmk. EC 2.7.4.25
- phosphoglycerate kinase: (2R)-3-phospho-glyceroyl phosphate + ADP <=> ATP + (2R)-3-phosphoglycerate [generic compartment 1]. Genes: AF_RS05795. EC 2.7.2.3
- 1L-myo-inositol 1-phosphate cytidylyltransferase: CTP + 1D-myo-inositol 3-phosphate + H(+) <=> diphosphate + CDP-1L-myo-inositol [generic compartment 1]. Genes: AF_RS01325. EC 2.7.7.74
- CDP-L-myo-inositol myo-inositolphosphotransferase: CMP + H(+) + bis(1L-myo-inositol) 3,1'-phosphate 1-phosphate <=> 1D-myo-inositol 3-phosphate + CDP-1L-myo-inositol [generic compartment 1]. Genes: AF_RS01325. EC 2.7.8.34
- adenosylcobinamide-GDP ribazoletransferase: GMP + adenosylcobalamin 5'-phosphate + H(+) <=> alpha-ribazole 5'-phosphate + adenosylcob(III)inamide-GDP [generic compartment 1]. Genes: cobS or cobS. EC 2.7.8.26
- adenosylcobinamide-GDP ribazoletransferase: GMP + adenosylcob(III)alamin + H(+) <=> adenosylcob(III)inamide-GDP + alpha-ribazole [generic compartment 1]. Genes: cobS or cobS. EC 2.7.8.26
- 2-phospho-L-lactate guanylyltransferase: GTP + (2S)-2-phospholactate + H(+) <=> diphosphate + (2S)-lactyl-2-diphospho-5'-guanosine [generic compartment 1]. Genes: cofC. EC 2.7.7.68
- CTP-dependent riboflavin kinase: CDP + FMN + H(+) <=> CTP + riboflavin [generic compartment 1]. Genes: AF_RS10600. EC 2.7.1.161
- 2-phospho-L-lactate transferase: GMP + oxidized coenzyme F420-0 + H(+) <=> 7,8-didemethyl-8-hydroxy-5-deazariboflavin + (2S)-lactyl-2-diphospho-5'-guanosine [generic compartment 1]. Genes: cofD. EC 2.7.8.28
- FAD synthase: diphosphate + FAD <=> FMN + ATP + 4 H(+) [generic compartment 1]. Genes: AF_RS07155. EC 2.7.7.2
- acetylglutamate kinase: ADP + N-acetyl-L-glutamyl 5-phosphate <=> ATP + N-acetyl-L-glutamate [generic compartment 1]. Genes: argB. EC 2.7.2.8
- adenylate kinase: 2 ADP <=> AMP + ATP [generic compartment 1]. Genes: AF_RS10065 or AF_RS03430. EC 2.7.4.3
- nicotinamide-nucleotide adenylyltransferase: diphosphate + NAD(+) <=> ATP + H(+) + beta-nicotinamide D-ribonucleotide [generic compartment 1]. Genes: AF_RS11665. EC 2.7.7.1
- (d)CMP kinase: ADP + dCDP <=> ATP + dCMP [generic compartment 1]. Genes: cmk. EC 2.7.4.25
- dTMP kinase: ADP + dTDP <=> ATP + dTMP [generic compartment 1]. Genes: tmk. EC 2.7.4.9
